Carbohydrate-active enzymes of one genome, by CAZy family (locus or protein name [GenBank protein]).
Glycoside Hydrolases (GH) in 22 proteins; GlycosylTransferases (GT) in 19 proteins; Polysaccharide Lyases (PL) in 2 proteins; Carbohydrate Esterases (CE) in 1 proteins; Carbohydrate-Binding Modules (CBM) in 12 proteins

GH1 (4): SCR2_1545 [AGU75098.1]; SCR2_0255 [AGU73889.1]; SCR2_1362 (LacG) [AGU74938.1]; SCR2_0585 (CelA) [AGU74192.1]
GH2+CBM32+GH20 (1): SCR2_1366 [AGU74942.1]
GH13 (3): SCR2_0484 (TreA) [AGU74095.1]; SCR2_0266 (DexB) [AGU73899.1]; SCR2_0938 (AmY) [AGU74530.1]
GH23 (1): SCR2_0847 [AGU74446.1]
GH25 (2): SCR2_1302 [AGU74878.1]; SCR2_1309 [AGU74885.1]
GH32 (1): SCR2_1555 (ScrB) [AGU75108.1]
GH35 (1): SCR2_0070 [AGU73711.1]
GH73 (1): SCR2_0984 [AGU74574.1]
GH77 (1): SCR2_1814 (MalQ) [AGU75338.1]
GH88 (1): SCR2_1591 [AGU75143.1]
GT2 (5): SCR2_0275 [AGU73906.1]; SCR2_1139 (RgpB) [AGU74726.1]; SCR2_1147 [AGU74734.1]; SCR2_1142 [AGU74729.1]; SCR2_1136 (RpgE) [AGU74723.1]
GT4 (4): SCR2_1122 [AGU74710.1]; SCR2_1144 [AGU74731.1]; SCR2_1121 [AGU74709.1]; SCR2_1140 (RgpA) [AGU74727.1]
GT5 (1): SCR2_0640 (GlgA) [AGU74247.1]
GT8 (1): SCR2_1480 [AGU75050.1]
GT28 (1): SCR2_0469 (MurG) [AGU74081.1]
GT35 (2): SCR2_1813 [AGU75337.1]; SCR2_0641 (GlgP) [AGU74248.1]
GT51 (3): SCR2_0124 [AGU73765.1]; SCR2_0399 (Pbp1A) [AGU74017.1]; SCR2_1697 [AGU75245.1]
GT119 (2): SCR2_1308 [AGU74884.1]; SCR2_0615 (RodA) [AGU74222.1]
PL12 (1): SCR2_1586 [AGU75138.1]
CE9 (1): SCR2_0335 (NagA) [AGU73961.1]
CBM41+CBM41+CBM48+GH13 (1): SCR2_1623 (Pula2) [AGU75174.1]
CBM41+CBM48+GH13 (1): SCR2_0809 (PulA) [AGU74409.1]
CBM48+GH13 (1): SCR2_0637 (GlgB) [AGU74244.1]
CBM50 (2): SCR2_1072 [AGU74661.1]; SCR2_1870 [AGU75392.1]
CBM50+GHnc (1): SCR2_1874 [AGU75396.1]
CBM68+CBM48+GH13 (1): SCR2_1820 (Pula1) [AGU75344.1]
CBM70+PL8 (1): SCR2_1598 [AGU75149.1]

Name of this entry: Streptococcus constellatus subsp. pharyngis C818.